MapMan bin: Cell cycle organisation > cytokinesis > phragmoplast microtubule organization > microtubule-associated protein (MAP65-3)
Species: Phyllostachys edulis
Database: MapMan bin assignment (PLAZA 5.0)
Identifier: 13.4.3.5
Parent bin: Cell cycle organisation > cytokinesis > phragmoplast microtubule organization

Genes assigned to this bin (2):
- PH02Gene01427
- PH02Gene20031
